# Protein biosynthesis > aminoacyl-tRNA synthetase activities > proline-tRNA ligase

Organism: Avicennia marina
Source: MapMan bin assignment (PLAZA 5.0)

Genes assigned to this bin (3):
- MSTRG.18762
- MSTRG.21039
- MSTRG.8474

Identifier: 17.2.17
Parent bin: Protein biosynthesis > aminoacyl-tRNA synthetase activities
